A KEGG organism pathway
Organism: Sphingobium phenoxybenzoativorans (Prokaryotes > Bacteria > Alphaproteobacteria > Sphingobium)
The steps and any description are KEGG's general ones. This genome's genes are matched to them by orthology.
Only part of this genome's gene assignments is listed here.

Reactions
* 2-Chloromaleylacetate => 2-Maleylacetate. 2-Chloromaleylacetate + NADH <=> 2-Maleylacetate + NAD+ + Cl- (R05355, EC 1.3.1.32). Catalysed by maleylacetate reductase: KFK14_16360.
* Benzene-1,2,4-triol => 2-Maleylacetate. Benzene-1,2,4-triol + Oxygen <=> 2-Maleylacetate (R03891, EC 1.13.11.37). Catalysed by hydroxyquinol 1,2-dioxygenase: KFK14_16365.
* 2,5-Dichloro-carboxymethylenebut-2-en-4-olide => 2,5-Dichloro-4-oxohex-2-enedioate. 2,5-Dichloro-carboxymethylenebut-2-en-4-olide + H2O <=> 2,5-Dichloro-4-oxohex-2-enedioate (R06835, EC 3.1.1.45). Catalysed by carboxymethylenebutenolidase: KFK14_00305, KFK14_01075, KFK14_05585, KFK14_18905, KFK14_21495.
* 2,5-Dichloro-4-oxohex-2-enedioate => 2-Chloro-3-oxoadipate. 2,5-Dichloro-4-oxohex-2-enedioate + 2 NADH + 2 H+ <=> 2-Chloro-3-oxoadipate + Hydrochloric acid + 2 NAD+ (R06848, EC 1.3.1.32). Catalysed by maleylacetate reductase: KFK14_16360.
* cis-2-Chloro-4-carboxymethylenebut-2-en-1,4-olide => 2-Chloromaleylacetate. cis-2-Chloro-4-carboxymethylenebut-2-en-1,4-olide + H2O <=> 2-Chloromaleylacetate (R05511, EC 3.1.1.45). Catalysed by carboxymethylenebutenolidase: KFK14_00305, KFK14_01075, KFK14_05585, KFK14_18905, KFK14_21495.
* trans-4-Carboxymethylenebut-2-en-4-olide => 2-Maleylacetate. trans-4-Carboxymethylenebut-2-en-4-olide + H2O <=> 2-Maleylacetate (R06838, EC 3.1.1.45). Catalysed by carboxymethylenebutenolidase: KFK14_00305, KFK14_01075, KFK14_05585, KFK14_18905, KFK14_21495.
* 2,4-Dichlorophenoxyacetate => 2,4-Dichlorophenol. 2,4-Dichlorophenoxyacetate + 2-Oxoglutarate + Oxygen <=> 2,4-Dichlorophenol + Glyoxylate + Succinate + CO2 (R05419, EC 1.14.11.-). Catalysed by 2,4-dichlorophenoxyacetate dioxygenase: KFK14_05980.
* 2,4-Dichlorophenol => 3,5-Dichlorocatechol. 2,4-Dichlorophenol + Oxygen + NADPH + H+ <=> 3,5-Dichlorocatechol + NADP+ + H2O (R03997, EC 1.14.13.20). Catalysed by 2,4-dichlorophenol 6-monooxygenase: KFK14_07125, KFK14_10980, KFK14_23090.
* 4-Chlorophenoxyacetate => 4-Chlorophenol. 4-Chlorophenoxyacetate + 2-Oxoglutarate + Oxygen <=> 4-Chlorophenol + Glyoxylate + Succinate + CO2 (R05493, EC 1.14.11.-). Catalysed by 2,4-dichlorophenoxyacetate dioxygenase: KFK14_05980.
* 4-Chlorophenol => 4-Chlorocatechol. 4-Chlorophenol + Oxygen + NADPH + H+ <=> 4-Chlorocatechol + NADP+ + H2O (R05441, EC 1.14.13.20). Catalysed by 2,4-dichlorophenol 6-monooxygenase: KFK14_07125, KFK14_10980, KFK14_23090.
* cis-4-Carboxymethylenebut-2-en-4-olide => 2-Maleylacetate. cis-4-Carboxymethylenebut-2-en-4-olide + H2O <=> 2-Maleylacetate (R03893, EC 3.1.1.45). Catalysed by carboxymethylenebutenolidase: KFK14_00305, KFK14_01075, KFK14_05585, KFK14_18905, KFK14_21495.
* Protoanemonin => cis-Acetylacrylate. Protoanemonin + H2O <=> cis-Acetylacrylate (R05510, EC 3.1.1.45). Catalysed by carboxymethylenebutenolidase: KFK14_00305, KFK14_01075, KFK14_05585, KFK14_18905, KFK14_21495.
* 2,3,5-Trichlorodienelactone => 2,3,5-Trichloromaleylacetate. 2,3,5-Trichlorodienelactone + H2O <=> 2,3,5-Trichloromaleylacetate (R09136, EC 3.1.1.45). Catalysed by carboxymethylenebutenolidase: KFK14_00305, KFK14_01075, KFK14_05585, KFK14_18905, KFK14_21495.
* 2,3,5-Trichloromaleylacetate => 2,4-Dichloro-3-oxoadipate. 2,3,5-Trichloromaleylacetate + 2 NADH + 2 H+ <=> 2,4-Dichloro-3-oxoadipate + 2 NAD+ + Hydrochloric acid (R09137, EC 1.3.1.32). Catalysed by maleylacetate reductase: KFK14_16360.
* 2,3,5-Trichloromaleylacetate => 2,4-Dichloro-3-oxoadipate. 2,3,5-Trichloromaleylacetate + 2 NADPH + 2 H+ <=> 2,4-Dichloro-3-oxoadipate + 2 NADP+ + Hydrochloric acid (R09138, EC 1.3.1.32). Catalysed by maleylacetate reductase: KFK14_16360.

Name of this pathway: Chlorocyclohexane and chlorobenzene degradation - Sphingobium phenoxybenzoativorans
KEGG pathway spph00361
Class: Metabolism > Xenobiotics biodegradation and metabolism
